Arginine and proline metabolism in Myroides phaeus DSM 23313
Subsystem of EMBL GEMs Myroides phaeus DSM 23313, a genome-scale metabolic model of Myroides phaeus DSM 23313. It holds 19 reactions and 19 genes.
The model file names no subsystems; reactions are grouped by the subsystem or pathway that their identifiers have in BiGG, VMH, KEGG or MetaCyc, so a group may be only a fragment of its pathway.

- N-Acetyl-L-glutamate + ATP => N-Acetyl-L-glutamyl 5-phosphate + ADP in the cytosol. Acetylglutamate kinase (EC 2.7.2.8), encoded by WP_090404736.1.
- N-Acetyl-L-glutamate 5-semialdehyde + NADP+ + Phosphate <=> N-Acetyl-L-glutamyl 5-phosphate + H+ + NADPH in the cytosol. N-acetyl-g-glutamyl-phosphate reductase (EC 1.2.1.38), encoded by WP_090404724.1.
- N2-Acetyl-L-ornithine + 2-Oxoglutarate <=> N-Acetyl-L-glutamate 5-semialdehyde + L-Glutamate in the cytosol. Acetylornithine transaminase (EC 2.6.1.11), encoded by WP_090404729.1 or WP_090410018.1.
- H2O + L-Prolinylglycine => Glycine + L-Proline in the cytosol. Aminopeptidase (pro-gly), encoded by WP_090405299.1 or WP_090408398.1.
- FAD + L-Proline => 1-Pyrroline-5-carboxylate + FADH2 + H+ in the cytosol. Proline dehydrogenase (EC 1.5.99.8), encoded by WP_090406600.1.
- 1-Pyrroline-5-carboxylate + 2 H2O + NAD+ => L-Glutamate + H+ + NADH in the cytosol. 1-pyrroline-5-carboxylate dehydrogenase (EC 1.5.1.12), encoded by WP_090405797.1 or WP_090406600.1.
- 1-Pyrroline-5-carboxylate + 2 H+ + NADPH => NADP+ + L-Proline in the cytosol. Pyrroline-5-carboxylate reductase (EC 1.5.1.2), encoded by WP_090409827.1.
- 2 ATP + L-Glutamine + H2O + Bicarbonate => 2 ADP + Carbamoyl phosphate + L-Glutamate + 2 H+ + Phosphate in the cytosol. Carbamoyl-phosphate synthase (glutamine-hydrolysing) (EC 6.3.5.5), encoded by WP_090408636.1 or WP_090410239.1 or (WP_090408636.1 and WP_090410239.1).
- Carbamoyl phosphate + Ornithine <=> L-Citrulline + H+ + Phosphate in the cytosol. Ornithine carbamoyltransferase (EC 2.1.3.3), encoded by WP_090404732.1.
- L-Aspartate + ATP + L-Citrulline => AMP + N(omega)-(L-Arginino)succinate + H+ + Diphosphate in the cytosol. Argininosuccinate synthase (EC 6.3.4.5), encoded by WP_090404721.1 or WP_090404741.1.
- N(omega)-(L-Arginino)succinate <=> L-Arginine + Fumarate in the cytosol. Argininosuccinate lyase (EC 4.3.2.1), encoded by WP_090404741.1.
- L-Arginine + H+ => Agmatine + CO2 in the cytosol. Arginine decarboxylase (EC 4.1.1.19), encoded by WP_090406606.1.
- Agmatine + H2O => Putrescine + Urea in the cytosol. Agmatinase (EC 3.5.3.11), encoded by WP_090408987.1.
- 2-Oxoglutarate + Putrescine => 4-Aminobutanal + L-Glutamate in the cytosol. Putrescine Transaminase (EC 2.6.1.82), encoded by WP_090410018.1.
- 2-Oxoglutarate + Ornithine => L-Glutamate + L-Glutamate 5-semialdehyde in the cytosol. Ornithine transaminase (EC 2.6.1.13), encoded by WP_090410018.1.
- H2O + NAD+ + Succinic semialdehyde => 2 H+ + NADH + Succinate in the cytosol. Succinate-semialdehyde dehydrogenase (NAD) (EC 1.2.1.24), encoded by WP_090404315.1 or WP_090409594.1.
- H2O + NADP+ + Succinic semialdehyde => 2 H+ + NADPH + Succinate in the cytosol. Succinate-semialdehyde dehydrogenase (NADP) (EC 1.2.1.79), encoded by WP_090404315.1 or WP_090409594.1.
- Glutathionylspermidine + H2O => Reduced glutathione + Spermidine in the cytosol. Glutathionylspermidine amidase (EC 3.5.1.-, 3.5.1.78), encoded by WP_090405757.1.
- ATP + Reduced glutathione + Spermidine => ADP + Glutathionylspermidine + H+ + Phosphate in the cytosol. Glutathionylspermidine synthetase (EC 6.3.1.8, 6.3.1.9), encoded by WP_090405757.1.